# Ascorbate and aldarate metabolism - Tropicibacter oceani
KEGG pathway try00053
Organism: Tropicibacter oceani (Prokaryotes > Bacteria > Alphaproteobacteria > Tropicibacter)
Projected from a reference pathway through KEGG orthologs, so not all of it need apply to this organism.
Class: Metabolism > Carbohydrate metabolism

UDP-GlcA/GalA biosynthesis, UDP-Glc => UDP-GlcA => UDP-GalA (module M00999, complete in this genome)
Step 1: UDP-glucose => UDP-glucuronate. UDP-glucose + H2O + 2 NAD+ <=> UDP-glucuronate + 2 NADH + 2 H+ (R00286, EC 1.1.1.22). Catalysed by UDPglucose 6-dehydrogenase: QF118_02705, QF118_02810.
Step 2: UDP-glucuronate <=> UDP-D-galacturonate (R01385, EC 5.1.3.6). Catalysed by UDP-glucuronate 4-epimerase: QF118_02805.

Further reactions
L-Gulonate <=> L-Gulono-1,4-lactone. L-Gulono-1,4-lactone + H2O <=> L-Gulonate (R02933, EC 3.1.1.17). Catalysed by gluconolactonase: QF118_16005.
D-Glucuronolactone <=> D-Glucarate. D-Glucuronolactone + NAD+ + 2 H2O <=> D-Glucarate + NADH + H+ (R02957, EC 1.2.1.3). Catalysed by aldehyde dehydrogenase (NAD+): QF118_00245, QF118_02130, QF118_04765.
D-Glucarate <=> 5-Dehydro-4-deoxy-D-glucarate. D-Glucarate <=> 5-Dehydro-4-deoxy-D-glucarate + H2O (R02752, EC 4.2.1.40). Catalysed by glucarate dehydratase: QF118_13790.
5-Dehydro-4-deoxy-D-glucarate <=> 2,5-Dioxopentanoate. 5-Dehydro-4-deoxy-D-glucarate <=> 2,5-Dioxopentanoate + H2O + CO2 (R02279, EC 4.2.1.41). Catalysed by 5-dehydro-4-deoxyglucarate dehydratase: QF118_13800.
2,5-Dioxopentanoate <=> 2-Oxoglutarate. 2,5-Dioxopentanoate + NADP+ + H2O <=> 2-Oxoglutarate + NADPH + H+ (R00264, EC 1.2.1.26, 1.2.1.3). Catalysed by aldehyde dehydrogenase (NAD+): QF118_00245, QF118_02130, QF118_04765; 2,5-dioxopentanoate dehydrogenase: QF118_16775.
D-Glucarate <=> 2-Dehydro-3-deoxy-D-glucarate. D-Glucarate <=> 2-Dehydro-3-deoxy-D-glucarate + H2O (R08056, EC 4.2.1.40). Catalysed by glucarate dehydratase: QF118_13790.
2-Dehydro-3-deoxy-L-arabinonate <=> 2,5-Dioxopentanoate. 2-Dehydro-3-deoxy-L-arabinonate <=> 2,5-Dioxopentanoate + H2O (R02278, EC 4.2.1.43). Catalysed by 2-keto-3-deoxy-L-arabinonate dehydratase: QF118_16770.
D-Galacturonate => D-Galactaro-1,5-lactone. D-Galacturonate + NAD+ <=> D-Galactaro-1,5-lactone + NADH + H+ (R10841, EC 1.1.1.203). Catalysed by uronate dehydrogenase: QF118_13795.
L-Arabinonate <=> 2-Dehydro-3-deoxy-L-arabinonate. L-Arabinonate <=> 2-Dehydro-3-deoxy-L-arabinonate + H2O (R02522, EC 4.2.1.25). Catalysed by L-arabonate dehydrase: araD (QF118_16760).

Modules complete in this genome
UDP-GlcA/GalA biosynthesis, UDP-Glc => UDP-GlcA => UDP-GalA (M00999)
